MapMan bin: Solute transport > carrier-mediated transport > MFS superfamily > SP family > monosaccharide transporter (ERD6)
Species: Glycine max
Database: MapMan bin assignment (MapMan store resource 533)
Identifier: 24.2.2.1.5
Parent bin: Solute transport > carrier-mediated transport > MFS superfamily > SP family

Genes assigned to this bin (16):
glyma.03g149300, glyma.19g238500, LOC100775487, LOC100779637, LOC100780074, LOC100785248, LOC100786465, LOC100793493, LOC100797308, LOC100798102, LOC100801076, LOC100813399, LOC100817150, LOC100819822, LOC100820396, LOC100820441
